A KEGG organism pathway
Organism: Caldicellulosiruptor bescii (Prokaryotes > Bacteria > other Bacillota > Caldicellulosiruptor)
Derived from the reference map by orthology, which does not show that the pathway is active here.

## Reaction sequence 1 (genes listed for only part of it)
1. Pyruvate + Thiamin diphosphate => 2-(alpha-Hydroxyethyl)thiamine diphosphate. Reaction R00014. No gene is listed for this step.
2. 2-(alpha-Hydroxyethyl)thiamine diphosphate + Enzyme N6-(lipoyl)lysine => [Dihydrolipoyllysine-residue acetyltransferase] S-acetyldihydrolipoyllysine + Thiamin diphosphate. Reaction R03270. No gene is listed for this step.
3. [Dihydrolipoyllysine-residue acetyltransferase] S-acetyldihydrolipoyllysine <=> Acetyl-CoA + Enzyme N6-(dihydrolipoyl)lysine. Acetyl-CoA + Enzyme N6-(dihydrolipoyl)lysine <=> CoA + [Dihydrolipoyllysine-residue acetyltransferase] S-acetyldihydrolipoyllysine (R02569, EC 2.3.1.12). Catalysed by pyruvate dehydrogenase E2 component (dihydrolipoyllysine-residue acetyltransferase): Athe_0702.
* Alternative to steps 1-3: Pyruvate => Acetyl-CoA. Pyruvate + CoA + NAD+ <=> Acetyl-CoA + CO2 + NADH + H+ (R00209, EC 1.2.1.104). Catalysed by dihydrolipoyl dehydrogenase: Athe_0703; pyruvate dehydrogenase E2 component (dihydrolipoyllysine-residue acetyltransferase): Athe_0702. Alternatively: 2 Reduced ferredoxin + Acetyl-CoA + CO2 + 2 H+ <=> 2 Oxidized ferredoxin + Pyruvate + CoA (R01196, EC 1.2.7.1, 1.2.7.11). Catalysed by pyruvate ferredoxin oxidoreductase alpha subunit: Athe_0876, Athe_1708; pyruvate ferredoxin oxidoreductase beta subunit: Athe_0877; pyruvate ferredoxin oxidoreductase delta subunit: Athe_0875; pyruvate ferredoxin oxidoreductase gamma subunit: Athe_0874, Athe_1709; 2-oxoglutarate/2-oxoacid ferredoxin oxidoreductase subunit alpha: Athe_1096; 2-oxoglutarate/2-oxoacid ferredoxin oxidoreductase subunit beta: Athe_1097.
4. Enzyme N6-(dihydrolipoyl)lysine <=> Enzyme N6-(lipoyl)lysine. Enzyme N6-(dihydrolipoyl)lysine + NAD+ <=> Enzyme N6-(lipoyl)lysine + NADH + H+ (R07618, EC 1.8.1.4). Catalysed by dihydrolipoyl dehydrogenase: Athe_0703.

## Reaction sequence 2
1. Acetyl-CoA <=> Acetyl phosphate. Acetyl-CoA + Orthophosphate <=> CoA + Acetyl phosphate (R00230, EC 2.3.1.8). Catalysed by phosphate acetyltransferase: Athe_1494.
2. Acetyl phosphate <=> Acetate. ATP + Acetate <=> ADP + Acetyl phosphate (R00315, EC 2.7.2.1). Catalysed by acetate kinase: Athe_1493.

## Further reactions
* Pyruvate <=> Phosphoenolpyruvate. ATP + Pyruvate + Orthophosphate <=> AMP + Phosphoenolpyruvate + Diphosphate (R00206, EC 2.7.9.1). Catalysed by pyruvate, orthophosphate dikinase: Athe_1409.
* Phosphoenolpyruvate => Pyruvate. ATP + Pyruvate <=> ADP + Phosphoenolpyruvate (R00200, EC 2.7.1.40). Catalysed by pyruvate kinase: Athe_1266.
* (S)-Malate <=> Pyruvate. (S)-Malate + NAD+ <=> Pyruvate + CO2 + NADH + H+ (R00214, EC 1.1.1.38). Catalysed by malate dehydrogenase (oxaloacetate-decarboxylating): Athe_1062.
* Acetyl-CoA => alpha-Isopropylmalate. alpha-Isopropylmalate + CoA <=> Acetyl-CoA + 3-Methyl-2-oxobutanoic acid + H2O (R01213, EC 2.3.3.13). Catalysed by 2-isopropylmalate synthase: Athe_0505, Athe_0507.
* Phosphoenolpyruvate => Pyruvate. Nucleoside triphosphate + Pyruvate <=> NDP + Phosphoenolpyruvate (R02320, EC 2.7.1.40). Catalysed by pyruvate kinase: Athe_1266.
* Oxaloacetate <=> Phosphoenolpyruvate. GTP + Oxaloacetate <=> GDP + Phosphoenolpyruvate + CO2 (R00431, EC 4.1.1.32). Catalysed by phosphoenolpyruvate carboxykinase (GTP): Athe_0393.
* Oxaloacetate <=> Phosphoenolpyruvate. ITP + Oxaloacetate <=> IDP + Phosphoenolpyruvate + CO2 (R00726, EC 4.1.1.32). Catalysed by phosphoenolpyruvate carboxykinase (GTP): Athe_0393.
* Oxaloacetate => Pyruvate. Oxaloacetate + 2 Sodium cation <=> Pyruvate + CO2 + 2 Sodium cation (R12212, EC 7.2.4.2). Catalysed by oxaloacetate decarboxylase (Na+ extruding) subunit alpha: Athe_1319.
* (S)-Malate <=> Fumarate. (S)-Malate <=> Fumarate + H2O (R01082, EC 4.2.1.2). Catalysed by fumarate hydratase subunit alpha: Athe_2746; fumarate hydratase subunit beta: Athe_0510.
* (S)-Lactate <=> Pyruvate. (S)-Lactate + NAD+ <=> Pyruvate + NADH + H+ (R00703, EC 1.1.1.27). Catalysed by L-lactate dehydrogenase: Athe_1918.
* (R)-S-Lactoylglutathione => (R)-Lactate. (R)-S-Lactoylglutathione + H2O <=> Glutathione + (R)-Lactate (R01736, EC 3.1.2.6). Catalysed by hydroxyacylglutathione hydrolase: Athe_1949.

Name of this pathway: Pyruvate metabolism - Caldicellulosiruptor bescii
KEGG pathway ate00620
Class: Metabolism > Carbohydrate metabolism

## Modules complete in this genome
* Phosphate acetyltransferase-acetate kinase pathway, acetyl-CoA => acetate (M00579)
* Pyruvate oxidation, pyruvate => acetyl-CoA (M00307)
